Gut microbiome atlas model msp_0590: beta-Alanine metabolism
Organism: unclassified Parabacteroides (metagenomic species pangenome msp_0590)
3 reactions.
The model file names no subsystems; reactions are grouped by the subsystem or pathway that their identifiers have in BiGG, VMH, KEGG or MetaCyc, so a group may be only a fragment of its pathway.

- L-Aspartate + H+ -> CO2 + beta-Alanine in the cytosol. L-Aspartate 1-carboxy-lyase (EC 4.1.1.11, 4.1.1.15), no gene assigned.
- H2O + NAD + 3-Aminopropanal -> NADH + 2 H+ + beta-Alanine in the cytosol. beta-Aminopropion aldehyde:NAD+ oxidoreductase (EC 1.2.1.3), no gene assigned.
- Acrylyl-CoA + FADH2 -> FAD + Propionyl-CoA in the cytosol. Propanoyl-CoA:(acceptor) 2,3-oxidoreductase (EC 1.3.99.3), no gene assigned.